purine deoxyribonucleosides salvage in Chlorella ohadii
Subsystem of Chlorella Ohadii GEM (fayazsoleymani/c_ohadii_GEM), a genome-scale metabolic model of Chlorella ohadii. It holds 5 reactions and 7 genes.

1. 2'-deoxyadenosine kinase;2'-deoxyadenosine kinase (ATP), EC 2.7.1.74, 2.7.1.76, 2.7.1.145
   ATP + 2'-deoxyadenosine → ADP + dAMP + H+  (mitochondrion)
   Genes: KAI7842119.1

2. dGDP kinase, EC 2.7.4.6
   dGDP + ATP → dGTP + ADP  (cytoplasm)
   Genes: (KAI7844367.1 and KAI7845218.1 and KAI7845554.1) or KAI7839914.1 or KAI7840054.1

3. dAMP kinase, EC 2.7.4.13, 2.7.4.11
   ATP + dAMP → dADP + ADP  (cytoplasm)
   Genes: KAI7840281.1

4. dADP kinase, EC 2.7.4.6
   dADP + ATP → dATP + ADP  (cytoplasm)
   Genes: (KAI7844367.1 and KAI7845218.1) or KAI7840054.1

5. 2'-deoxyguanosine kinase;2'-deoxyguanosine kinase (ATP), EC 2.7.1.74, 2.7.1.113, 2.7.1.145
   ATP + 2'-deoxyguanosine → ADP + H+ + dGMP  (mitochondrion)
   Genes: KAI7842119.1

Genes: KAI7842119.1, KAI7844367.1, KAI7845218.1, KAI7845554.1, KAI7839914.1, KAI7840054.1, KAI7840281.1